A KEGG organism pathway
Organism: Virgibacillus pantothenticus (Prokaryotes > Bacteria > Bacilli > Virgibacillus)
Derived from the reference map by orthology, which does not show that the pathway is active here.

## Reaction sequence 1 (genes listed for only part of it)
1) L-Glutamate => 4-Aminobutanoate. Reaction R00261. No gene is listed for this step.
2) 4-Aminobutanoate <=> Succinate semialdehyde. 4-Aminobutanoate + 2-Oxoglutarate <=> Succinate semialdehyde + L-Glutamate (R01648, EC 2.6.1.19). Catalysed by 4-aminobutyrate aminotransferase: KBP50_17685.
3) Succinate semialdehyde => Succinate. Succinate semialdehyde + NAD+ + H2O <=> Succinate + NADH + H+ (R00713, EC 1.2.1.16). Catalysed by succinate-semialdehyde dehydrogenase / glutarate-semialdehyde dehydrogenase: KBP50_13300, KBP50_16855. Alternatively: Succinate semialdehyde + NADP+ + H2O <=> Succinate + NADPH + H+ (R00714, EC 1.2.1.16, 1.2.1.79). Catalysed by succinate-semialdehyde dehydrogenase / glutarate-semialdehyde dehydrogenase: KBP50_13300, KBP50_16855.

## Reaction sequence 2 (genes listed for only part of it)
1) Acetyl-CoA <=> Acetoacetyl-CoA. 2 Acetyl-CoA <=> CoA + Acetoacetyl-CoA (R00238, EC 2.3.1.9). Catalysed by acetyl-CoA C-acetyltransferase: KBP50_19950.
2) Acetoacetyl-CoA + Acetyl-CoA => (S)-3-Hydroxy-3-methylglutaryl-CoA. (S)-3-Hydroxy-3-methylglutaryl-CoA + CoA <=> Acetyl-CoA + H2O + Acetoacetyl-CoA (R01978, EC 2.3.3.10). Catalysed by hydroxymethylglutaryl-CoA synthase: KBP50_11215.
3) (S)-3-Hydroxy-3-methylglutaryl-CoA => Acetoacetate + Acetyl-CoA. (S)-3-Hydroxy-3-methylglutaryl-CoA <=> Acetyl-CoA + Acetoacetate (R01360, EC 4.1.3.4). Catalysed by hydroxymethylglutaryl-CoA lyase: KBP50_04300.
4) Acetoacetate <=> (R)-3-Hydroxybutanoate. Reaction R01361. No gene is listed for this step.
5) From the product of step 3: Acetoacetate => Acetone. Reaction R01366. No gene is listed for this step.

## Further reactions
* Acetoacetate => Acetoacetyl-CoA. ATP + Acetoacetate + CoA <=> AMP + Diphosphate + Acetoacetyl-CoA (R01357, EC 6.2.1.16). Catalysed by acetoacetyl-CoA synthetase: KBP50_15900.
* Succinate <=> Fumarate. Quinone + Succinate <=> Hydroquinone + Fumarate (R02164, EC 1.3.5.1). Catalysed by succinate dehydrogenase flavoprotein subunit: sdhA (KBP50_06525); succinate dehydrogenase iron-sulfur subunit: sdhB (KBP50_06530); succinate dehydrogenase cytochrome b subunit: KBP50_06520.
* Pyruvate => Acetyl-CoA. Acetyl-CoA + Formate <=> CoA + Pyruvate (R00212, EC 2.3.1.54). Catalysed by formate C-acetyltransferase: pflB (KBP50_19960).
* Pyruvate => (S)-2-Acetolactate. (S)-2-Acetolactate + CO2 <=> 2 Pyruvate (R00226, EC 2.2.1.6). Catalysed by acetolactate synthase I/II/III large subunit: ilvB (KBP50_13265), KBP50_16895; acetolactate synthase I/III small subunit: ilvN (KBP50_13260).
* (R)-Acetoin <=> (R,R)-Butane-2,3-diol. (R,R)-Butane-2,3-diol + NAD+ <=> (R)-Acetoin + NADH + H+ (R02946, EC 1.1.1.4). Catalysed by (R,R)-butanediol dehydrogenase / meso-butanediol dehydrogenase / diacetyl reductase: KBP50_10900, KBP50_13455; meso-butanediol dehydrogenase / (S,S)-butanediol dehydrogenase / diacetyl reductase: KBP50_02335.
* Diacetyl => (R)-Acetoin. (R)-Acetoin + NAD+ <=> Diacetyl + NADH + H+ (R02855, EC 1.1.1.303). Catalysed by (R,R)-butanediol dehydrogenase / meso-butanediol dehydrogenase / diacetyl reductase: KBP50_10900, KBP50_13455; meso-butanediol dehydrogenase / (S,S)-butanediol dehydrogenase / diacetyl reductase: KBP50_02335.
* Diacetyl => (S)-Acetoin. Diacetyl + NADH + H+ <=> (S)-Acetoin + NAD+ (R09078, EC 1.1.1.304). Catalysed by meso-butanediol dehydrogenase / (S,S)-butanediol dehydrogenase / diacetyl reductase: KBP50_02335.
* (S)-Acetoin <=> (S,S)-Butane-2,3-diol. (S,S)-Butane-2,3-diol + NAD+ <=> (S)-Acetoin + NADH + H+ (R03707, EC 1.1.1.76). Catalysed by meso-butanediol dehydrogenase / (S,S)-butanediol dehydrogenase / diacetyl reductase: KBP50_02335.
* Pyruvate => Acetyl-CoA. 2 Reduced ferredoxin + Acetyl-CoA + CO2 + 2 H+ <=> 2 Oxidized ferredoxin + Pyruvate + CoA (R01196, EC 1.2.7.1). Catalysed by pyruvate-ferredoxin/flavodoxin oxidoreductase: nifJ (KBP50_15750).
* Butanal => Butanoyl-CoA. Butanal + CoA + NAD+ <=> Butanoyl-CoA + NADH + H+ (R01172, EC 1.2.1.10). Catalysed by acetaldehyde dehydrogenase (acetylating): KBP50_13900, KBP50_15775; acetaldehyde dehydrogenase / alcohol dehydrogenase: adhE (KBP50_05845).
* Butanoyl-CoA <=> Butanoylphosphate. Butanoyl-CoA + Orthophosphate <=> CoA + Butanoylphosphate (R01174, EC 2.3.1.19). Catalysed by phosphate butyryltransferase: yqiS (KBP50_08210).
* Butanoyl-CoA => Crotonoyl-CoA. Butanoyl-CoA + FAD <=> FADH2 + Crotonoyl-CoA (R01175, EC 1.3.8.1). Catalysed by butyryl-CoA dehydrogenase: KBP50_19935.
* Butanoic acid <=> Butanoylphosphate. ATP + Butanoic acid <=> ADP + Butanoylphosphate (R01688, EC 2.7.2.7). Catalysed by butyrate kinase: KBP50_08220.
* Crotonoyl-CoA <=> (S)-3-Hydroxybutanoyl-CoA. (S)-3-Hydroxybutanoyl-CoA <=> Crotonoyl-CoA + H2O (R03026, EC 4.2.1.150, 4.2.1.17). Catalysed by enoyl-CoA hydratase: KBP50_13955; short-chain-enoyl-CoA hydratase: KBP50_09105, KBP50_14695.
* (S)-3-Hydroxybutanoyl-CoA <=> Acetoacetyl-CoA. (S)-3-Hydroxybutanoyl-CoA + NAD+ <=> Acetoacetyl-CoA + NADH + H+ (R01975, EC 1.1.1.35). Catalysed by 3-hydroxyacyl-CoA dehydrogenase: KBP50_11580.
* (S)-3-Hydroxybutanoyl-CoA <=> Acetoacetyl-CoA. (S)-3-Hydroxybutanoyl-CoA + NADP+ <=> Acetoacetyl-CoA + NADPH + H+ (R01976, EC 1.1.1.157). Catalysed by 3-hydroxybutyryl-CoA dehydrogenase: KBP50_13940, KBP50_14700, KBP50_19945.
* Succinyl-CoA <=> Succinate. Succinyl-CoA + Acetate <=> Acetyl-CoA + Succinate (R10343, EC 2.8.3.18). Catalysed by succinyl-CoA:acetate CoA-transferase: KBP50_20555.
* meso-2,3-Butanediol <=> (S)-Acetoin. meso-2,3-Butanediol + NAD+ <=> (S)-Acetoin + NADH + H+ (R10504, EC 1.1.1.-). Catalysed by (R,R)-butanediol dehydrogenase / meso-butanediol dehydrogenase / diacetyl reductase: KBP50_10900, KBP50_13455.
* meso-2,3-Butanediol <=> (R)-Acetoin. meso-2,3-Butanediol + NAD+ <=> (R)-Acetoin + NADH + H+ (R10505, EC 1.1.1.-). Catalysed by meso-butanediol dehydrogenase / (S,S)-butanediol dehydrogenase / diacetyl reductase: KBP50_02335.

Name of this pathway: Butanoate metabolism - Virgibacillus pantothenticus
KEGG pathway vpt00650
Class: Metabolism > Carbohydrate metabolism
